# Vitamin B6 metabolism - Cloacibacterium normanense
KEGG pathway cnr00750
Organism: Cloacibacterium normanense (Prokaryotes > Bacteria > Bacteroidota > Cloacibacterium)
Projected from a reference pathway through KEGG orthologs, so not all of it need apply to this organism.
Only part of this genome's gene assignments is listed here.
Class: Metabolism > Metabolism of cofactors and vitamins

Reactions:
  2-Oxo-3-hydroxy-4-phosphobutanoate <=> O-Phospho-4-hydroxy-L-threonine. O-Phospho-4-hydroxy-L-threonine + 2-Oxoglutarate <=> 2-Oxo-3-hydroxy-4-phosphobutanoate + L-Glutamate (R05085, EC 2.6.1.52). Catalysed by phosphoserine aminotransferase: serC (EB819_05315).
  Pyridoxine phosphate => Pyridoxal phosphate. Pyridoxine phosphate + Oxygen <=> Hydrogen peroxide + Pyridoxal phosphate (R00278, EC 1.4.3.5). Catalysed by pyridoxamine 5'-phosphate oxidase: pdxH (EB819_08830).
  O-Phospho-4-hydroxy-L-threonine => 4-Hydroxy-L-threonine. O-Phospho-4-hydroxy-L-threonine + H2O <=> 4-Hydroxy-L-threonine + Orthophosphate (R05086, EC 4.2.3.1). Catalysed by threonine synthase: EB819_01150.
  Pyridoxine <=> Pyridoxal. Pyridoxine + Oxygen <=> Pyridoxal + Hydrogen peroxide (R01711, EC 1.4.3.5). Catalysed by pyridoxamine 5'-phosphate oxidase: pdxH.
  Pyridoxamine phosphate => Pyridoxal phosphate. Pyridoxamine phosphate + H2O + Oxygen <=> Pyridoxal phosphate + Ammonia + Hydrogen peroxide (R00277, EC 1.4.3.5). Catalysed by pyridoxamine 5'-phosphate oxidase: pdxH.
  Pyridoxamine <=> Pyridoxal. Pyridoxamine + H2O + Oxygen <=> Pyridoxal + Ammonia + Hydrogen peroxide (R01710, EC 1.4.3.5). Catalysed by pyridoxamine 5'-phosphate oxidase: pdxH.
